Organism: Caballeronia glebae. Proteins placed by automatic annotation (unreviewed entries).

Sub-pathway: glycine from L-serine
Step 1 of 1: glycine hydroxymethyltransferase (EC 2.1.2.1). Genes: glyA (AWB82_02314, A0A158AGQ5), glyA (AWB82_02656, A0A158AMU4), glyA (AWB82_03276, A0A158B0F9), glyA (AWB82_03994, A0A158BEJ8)
  (6R)-5,10-methylene-5,6,7,8-tetrahydrofolate + glycine + H2O = (6S)-5,6,7,8-tetrahydrofolate + L-serine [RHEA:15481]

Pathway: glycine biosynthesis (amino-acid biosynthesis) in Caballeronia glebae.
